UDP-N-acetyl-alpha-D-glucosamine biosynthesis in Cadophora malorum

Class: Nucleotide-sugar biosynthesis. Proteins placed by automatic annotation (unreviewed entries).

Sub-pathway: N-acetyl-alpha-D-glucosamine 1-phosphate from alpha-D-glucosamine 6-phosphate (route I)
Step 1 of 2: glucosamine-phosphate N-acetyltransferase (EC 2.3.1.4). Genes: IFR04_013820 (A0A8H7T4X8), IFR04_013100 (A0A8H7T784), IFR04_007193 (A0A8H7TJ24), IFR04_003978 (A0A8H7WDJ9)
  D-glucosamine 6-phosphate + acetyl-CoA = N-acetyl-D-glucosamine 6-phosphate + CoA + H(+) [RHEA:10292]
Step 2 of 2: phosphoacetylglucosamine mutase (EC 5.4.2.3). Genes: IFR04_006046 (A0A8H7TJN1)
  N-acetyl-alpha-D-glucosamine 1-phosphate = N-acetyl-D-glucosamine 6-phosphate [RHEA:23804]

Sub-pathway: alpha-D-glucosamine 6-phosphate from D-fructose 6-phosphate
Step 1 of 1: glutamine--fructose-6-phosphate transaminase (isomerizing) (EC 2.6.1.16). Genes: GFA1 (IFR04_001038, A0A8H7WJ31)
  D-fructose 6-phosphate + L-glutamine = D-glucosamine 6-phosphate + L-glutamate [RHEA:13237]

Not placed at a step:
Other members. Genes: IFR04_012706 (A0A8H7W7X6)
